MapMan bin: RNA processing > RNA homeostasis > mRNA deadenylation-dependent decay > exoribonuclease (SOV)
Species: Chenopodium quinoa
Database: MapMan bin assignment (MapMan store resource 546)
Identifier: 16.4.3.7
Parent bin: RNA processing > RNA homeostasis > mRNA deadenylation-dependent decay

Genes assigned to this bin (2):
- aur62023366-ra
- aur62023635-ra
